One subsystem of KBase model GCF_001686985.1, a genome-scale metabolic model of Mesorhizobium amorphae CCNWGS0123: 10 reactions and 16 genes.
The model file names no subsystems; reactions are grouped by the subsystem or pathway that their identifiers have in BiGG, VMH, KEGG or MetaCyc, so a group may be only a fragment of its pathway.

1. ATP:D-tagatose-6-phosphate 1-phosphotransferase, EC 2.7.1.11, 2.7.1.144, 2.7.1.56
   ATP + D-Tagatose 6-phosphate <=> ADP + H+ + D-Tagatose 1,6-biphosphate  (cytosol)
   Genes: A6B35_RS10835

2. D-tagatose 1,6-bisphosphate D-glyceraldehyde-3-phosphate-lyase (glycerone-phosphate-forming), EC 4.1.2.40
   D-Tagatose 1,6-biphosphate <=> Glycerone-phosphate + Glyceraldehyde3-phosphate  (cytosol)
   Genes: A6B35_RS05280

3. 2-dehydro-3-deoxy-D-galactonate-6-phosphate D-glyceraldehyde-3-phosphate-lyase (pyruvate-forming), EC 4.1.2.21, 4.1.2.55
   2-Dehydro-3-deoxy-D-galactonate 6-phosphate <=> Pyruvate + Glyceraldehyde3-phosphate  (cytosol)
   Genes: A6B35_RS04195

4. D-Galactonate hydro-lyase, EC 4.2.1.6
   D-Galactonate => H2O + 2-Dehydro-3-deoxy-D-galactonate  (cytosol)
   Genes: A6B35_RS24910

5. ATP:2-dehydro-3-deoxy-galactonokinase, EC 2.7.1.178, 2.7.1.58
   ATP + 2-Dehydro-3-deoxy-D-galactonate <=> ADP + H+ + 2-Dehydro-3-deoxy-D-galactonate 6-phosphate  (cytosol)
   Genes: A6B35_RS04200

6. UDPglucose 4-epimerase, EC 5.1.3.2
   UDP-glucose <=> UDP-galactose  (cytosol)
   Genes: A6B35_RS10460 and A6B35_RS13575 and A6B35_RS21920 and A6B35_RS12180 and A6B35_RS08150 and A6B35_RS13400 and A6B35_RS12160 and A6B35_RS24185 and A6B35_RS23520

7. a-galactosidase (stachyose), EC 3.2.1.22
   H2O + Stachyose => Galactose + Melitose  (cytosol)
   Genes: A6B35_RS27280 and A6B35_RS27305

8. melibiose galactohydrolase, EC 3.2.1.22
   H2O + Melibiose <=> D-Glucose + Galactose  (cytosol)
   Genes: A6B35_RS27280 and A6B35_RS27305

9. Raffinose galactohydrolase, EC 3.2.1.22
   H2O + Melitose => Sucrose + Galactose  (cytosol)
   Genes: A6B35_RS27280 and A6B35_RS27305

10. rxn03838, EC 3.2.1.22
   H2O + Manninotriose => Galactose + Melibiose  (cytosol)
   Genes: A6B35_RS27280 and A6B35_RS27305

Subsystem: Galactose metabolism